Pathway: Other glycan degradation - Cellulosimicrobium protaetiae
KEGG pathway cprt00511
Organism: Cellulosimicrobium protaetiae (Prokaryotes > Bacteria > Actinomycetota > Cellulosimicrobium)
Derived from the reference map by orthology, which does not show that the pathway is active here.
Class: Metabolism > Glycan biosynthesis and metabolism

Genes
  FIC82_001445: exo-alpha-sialidase [K01186; EC 3.2.1.18]
  FIC82_015930: family 20 glycosylhydrolase [K12373; EC 3.2.1.52]
  FIC82_006665: family 20 glycosylhydrolase [K12373; EC 3.2.1.52]
  FIC82_007410: family 20 glycosylhydrolase [K12373; EC 3.2.1.52]
  FIC82_008380: glycoside hydrolase family 2 protein [K01192; EC 3.2.1.25]
